Lipopolysaccharide biosynthesis in Escherichia hermannii NBRC 105704
Subsystem of AGORA2 Escherichia hermannii NBRC 105704, a genome-scale metabolic model of Escherichia hermannii NBRC 105704, version 2.01. It holds 30 reactions and 24 genes.

- D-Arabinose 5-phosphate + Water + Phosphoenolpyruvate <-> 3-Deoxy-D-manno-octulosonate 8-phosphate + hydrogenphosphate in the cytosol. 3-deoxy-D-manno-octulosonic-acid 8-phosphate synthease, reversible (EC 2.5.1.55), encoded by g.24323.CDS.3059. MetaNetX MNXR3176.
- Water + 3-Deoxy-D-manno-octulosonate 8-phosphate -> 3-Deoxy-D-manno-2-octulosonate + hydrogenphosphate in the cytosol. 3-deoxy-manno-octulosonate-8-phosphatase (EC 3.1.3.45), encoded by g.24323.CDS.1013. MetaNetX MNXR3175.
- CTP + 3-Deoxy-D-manno-2-octulosonate -> CMP-3-deoxy-D-manno-octulosonate + Diphosphate in the cytosol. 3-deoxy-manno-octulosonate cytidylyltransferase (EC 2.7.7.38), encoded by g.24323.CDS.484 or (g.24323.CDS.2847 or g.24323.CDS.1131). MetaNetX MNXR69298.
- CMP-3-deoxy-D-manno-octulosonate + KDO-lipid IV(A) <-> CMP + proton + KDO(2)-lipid IV(A) in the cytosol. 3-deoxy-D-manno-octulosonic acid transferase (EC 2.4.99.13), encoded by g.24323.CDS.2228. MetaNetX MNXR3620.
- Dodecanoyl-ACP (n-C12:0ACP) + KDO(2)-lipid IV(A) -> acyl carrier protein + KDO(2)-lipid IV(A) with laurate in the cytosol. Endotoxin Synthesis (lauroyl transferase) (EC 2.3.1.-), encoded by g.24323.CDS.1361 or g.24323.CDS.2398. MetaNetX MNXR37169.
- KDO(2)-lipid IV(A) with laurate + Myristoyl-ACP (n-C14:0ACP) -> acyl carrier protein + KDO(2)-lipid (A) in the cytosol. Endotoxin Synthesis (myristoyl transferase) (EC 2.3.1.-), encoded by g.24323.CDS.85. MetaNetX MNXR26675.
- ADP-L-glycero-D-manno-heptose + KDO(2)-lipid (A) -> ADP + proton + heptosyl-kdo2-lipidA in the cytosol. heptosyltransferase I (LPS core synthesis) (EC 2.4.1.-), encoded by g.24323.CDS.2001. MetaNetX MNXR2941.
- ADP-L-glycero-D-manno-heptose + heptosyl-kdo2-lipidA -> ADP + proton + heptosyl-heptosyl-kdo2-lipidA in the cytosol. heptosyltransferase II (LPS core synthesis) (EC 2.4.1.-), encoded by g.24323.CDS.2366. MetaNetX MNXR2942.
- ATP + heptosyl-heptosyl-kdo2-lipidA -> ADP + proton + phospho-heptosyl-heptosyl-kdo2-lipidA in the cytosol. LPS heptose kinase I (LPS core synthesis) (EC 2.7.1.166), encoded by g.24323.CDS.2529. MetaNetX MNXR69227.
- ADP-L-glycero-D-manno-heptose + phospho-heptosyl-heptosyl-kdo2-lipidA -> ADP + proton + heptosyl-phospho-heptosyl-heptosyl-kdo2-lipidA in the cytosol. heptosyltransferase III (LPS core synthesis) (EC 2.4.1.-), encoded by g.24323.CDS.2184. MetaNetX MNXR83108.
- ATP + heptosyl-phospho-heptosyl-heptosyl-kdo2-lipidA -> ADP + proton + phospho-heptosyl-phospho-heptosyl-heptosyl-kdo2-lipidA in the cytosol. LPS heptose kinase II (LPS core synthesis) (EC 2.7.1.167), no gene assigned. MetaNetX MNXR69228.
- CMP-3-deoxy-D-manno-octulosonate + phospho-heptosyl-phospho-heptosyl-heptosyl-kdo2-lipidA -> CMP + proton + kdo-phospho-heptosyl-phospho-heptosyl-heptosyl-kdo2-lipidA in the cytosol. 3-deoxy-D-manno-octulosonic acid transferase III (LPS core biosynthesis) (EC 2.4.99.12), no gene assigned. MetaNetX MNXR69478.
- dTDP-L-rhamnose + kdo-phospho-heptosyl-phospho-heptosyl-heptosyl-kdo2-lipidA -> dTDP + proton + inner core oligosaccharide lipid A (E coli) in the cytosol. rhamnosyltransferase I (LPS core biosynthesis) (EC 2.4.1.-), no gene assigned. MetaNetX MNXR94267.
- inner core oligosaccharide lipid A (E coli) + UDPglucose -> glucosyl-inner core oligosaccharide lipid A + proton + UDP in the cytosol. glucosyltransferase I (LPS core synthesis) (EC 2.4.1.-), encoded by g.24323.CDS.2112. MetaNetX MNXR94192.
- glucosyl-inner core oligosaccharide lipid A + UDPglucose -> galactosyl-glucosyl-inner core oligosaccharide lipid A + proton + UDP in the cytosol. galactosyltransferase I (LPS core synthesis) (EC 2.4.1.-), no gene assigned. MetaNetX MNXR69104.
- galactosyl-glucosyl-inner core oligosaccharide lipid A + UDPglucose -> glucosyl-galactosyl-glucosyl-inner core oligosaccharide lipid A + proton + UDP in the cytosol. glucosyltransferase II (LPS core synthesis) (EC 2.4.1.-), encoded by g.24323.CDS.2947. MetaNetX MNXR69158.
- glucosyl-galactosyl-glucosyl-inner core oligosaccharide lipid A + UDPglucose -> glucosyl-glucosyl-galactosyl-glucosyl-inner core oligosaccharide lipid A + proton + UDP in the cytosol. glucosyltransferase III (LPS core synthesis) (EC 2.4.1.-), encoded by g.24323.CDS.2280. MetaNetX MNXR69159.
- ADP-L-glycero-D-manno-heptose + glucosyl-glucosyl-galactosyl-glucosyl-inner core oligosaccharide lipid A -> ADP + core oligosaccharide lipid A + proton in the cytosol. heptosyltransferase IV (LPS core synthesis) (EC 2.4.1.56), encoded by g.24323.CDS.2179. MetaNetX MNXR83109.
- CMP-3-deoxy-D-manno-octulosonate + 2,3,23-Tetrakis(beta-hydroxymyristoyl)-D-glucosaminyl-1,6-beta-D-glucosamine 1,4-bisphosphate -> CMP + proton + KDO-lipid IV(A) in the cytosol. 3-deoxy-D-manno-octulosonic acid transferase (EC 2.4.99.12), encoded by g.24323.CDS.2228. MetaNetX MNXR3619.
- Sedoheptulose 7-phosphate <-> D-Glycero-D-manno-heptose 7-phosphate in the cytosol. sedoheptulose 7-phosphate isomerase (reversible) (EC 5.3.1.-), no gene assigned. MetaNetX MNXR19002.
- ATP + D-Glycero-D-manno-heptose 7-phosphate -> ADP + D-Glycero-D-manno-heptose 1,7-bisphosphate + proton in the cytosol. D-glycero-D-manno-heptose 7-phosphate kinase (EC 2.7.1.167, 2.7.7.70), no gene assigned. MetaNetX MNXR58824.
- D-Glycero-D-manno-heptose 1,7-bisphosphate + Water -> D-Glycero-D-manno-heptose 1-phosphate + hydrogenphosphate in the cytosol. D-glycero-D-manno-heptose 1,7-bisphosphate phosphatase (EC 3.1.3.82, 3.1.3.83), encoded by g.24323.CDS.2635. MetaNetX MNXR2786.
- ATP + D-Glycero-D-manno-heptose 1-phosphate + proton -> ADP-D-glycero-D-manno-heptose + Diphosphate in the cytosol. D-glycero-D-manno-hepose 1-phosphate adenyltransferase (EC 2.7.1.167, 2.7.7.70), no gene assigned. MetaNetX MNXR74523.
- ADP-D-glycero-D-manno-heptose -> ADP-L-glycero-D-manno-heptose in the cytosol. ADP-D-glycero-D-manno-heptose epimerase (EC 5.1.3.20), encoded by g.24323.CDS.2145. MetaNetX MNXR74422.
- dTDP-4-dehydro-6-deoxy-L-mannose(2-) + proton + Nicotinamide adenine dinucleotide phosphate - reduced <-> dTDP-L-rhamnose + Nicotinamide adenine dinucleotide phosphate in the cytosol. dTDP-4-dehydrorhamnose reductase, reversible (EC 1.1.1.133), no gene assigned. MetaNetX MNXR69950.
- Water + UDP-3-O-(3-hydroxytetradecanoyl)-N-acetylglucosamine -> Acetate + UDP-3-O-(3-hydroxytetradecanoyl)-D-glucosamine in the cytosol. UDP-3-O-acetylglucosamine deacetylase (EC 3.5.1.108), encoded by g.24323.CDS.1065. MetaNetX MNXR56025.
- (R)-3-Hydroxytetradecanoyl-[acyl-carrier protein] + UDP-3-O-(3-hydroxytetradecanoyl)-D-glucosamine -> acyl carrier protein + proton + UDP-2,3-bis(3-hydroxytetradecanoyl)glucosamine in the cytosol. UDP-3-O-(3-hydroxymyristoyl)glucosamine acyltransferase (EC 2.3.1.191), encoded by g.24323.CDS.2537. MetaNetX MNXR38093.
- 2,3-Bis(3-hydroxytetradecanoyl)-beta-D-glucosaminyl 1-phosphate + UDP-2,3-bis(3-hydroxytetradecanoyl)glucosamine -> proton + Lipid A Disaccharide + UDP in the cytosol. Lipid A disaccaride synthase (EC 2.4.1.182), encoded by g.24323.CDS.2187. MetaNetX MNXR55674.
- ATP + Lipid A Disaccharide -> ADP + proton + 2,3,23-Tetrakis(beta-hydroxymyristoyl)-D-glucosaminyl-1,6-beta-D-glucosamine 1,4-bisphosphate in the cytosol. Tetraacyldisaccharide 4kinase (EC 2.7.1.130), encoded by g.24323.CDS.367. MetaNetX MNXR5010.
- Water + UDP-2,3-bis(3-hydroxytetradecanoyl)glucosamine -> 2 proton + 2,3-Bis(3-hydroxytetradecanoyl)-beta-D-glucosaminyl 1-phosphate + UMP in the cytosol. UDP-sugar hydrolase (EC 3.6.1.45), encoded by g.24323.CDS.4007. MetaNetX MNXR5314.